Pathway: Valine, leucine and isoleucine degradation - Neisseria wadsworthii
KEGG pathway nwd00280
Organism: Neisseria wadsworthii (Prokaryotes > Bacteria > Betaproteobacteria > Neisseria)
Projected from a reference pathway through KEGG orthologs, so not all of it need apply to this organism.
Class: Metabolism > Amino acid metabolism

[Reactions]
L-Leucine <=> 4-Methyl-2-oxopentanoate. L-Leucine + 2-Oxoglutarate <=> 4-Methyl-2-oxopentanoate + L-Glutamate (R01090, EC 2.6.1.42). Catalysed by branched-chain amino acid aminotransferase: ilvE (H3L96_02380).
Enzyme N6-(dihydrolipoyl)lysine => Enzyme N6-(lipoyl)lysine. Enzyme N6-(dihydrolipoyl)lysine + NAD+ <=> Enzyme N6-(lipoyl)lysine + NADH + H+ (R07618, EC 1.8.1.4). Catalysed by dihydrolipoyl dehydrogenase: H3L96_05790, lpdA (H3L96_09715), lpdA (H3L96_10840).
Acetyl-CoA <=> Acetoacetyl-CoA. 2 Acetyl-CoA <=> CoA + Acetoacetyl-CoA (R00238, EC 2.3.1.9). Catalysed by acetyl-CoA C-acetyltransferase: H3L96_09620.
(S)-3-Hydroxyisobutyrate <=> (S)-Methylmalonate semialdehyde. (S)-3-Hydroxyisobutyrate + NAD+ <=> (S)-Methylmalonate semialdehyde + NADH + H+ (R05066, EC 1.1.1.31). Catalysed by 3-hydroxyisobutyrate dehydrogenase: mmsB (H3L96_02160).
(S)-Methylmalonate semialdehyde => Methylmalonate. (S)-Methylmalonate semialdehyde + NAD+ + H2O <=> Methylmalonate + NADH + H+ (R03869, EC 1.2.1.3). Catalysed by aldehyde dehydrogenase (NAD+): H3L96_06235.
L-Valine <=> 3-Methyl-2-oxobutanoic acid. L-Valine + 2-Oxoglutarate <=> 3-Methyl-2-oxobutanoic acid + L-Glutamate (R01214, EC 2.6.1.42). Catalysed by branched-chain amino acid aminotransferase: ilvE.
2-Methyl-3-oxopropanoate => Propanoyl-CoA. 2-Methyl-3-oxopropanoate + CoA + NAD+ <=> Propanoyl-CoA + CO2 + NADH + H+ (R00922, EC 1.2.1.27). Catalysed by malonate-semialdehyde dehydrogenase (acetylating) / methylmalonate-semialdehyde dehydrogenase: H3L96_02165.
L-Isoleucine <=> (S)-3-Methyl-2-oxopentanoic acid. L-Isoleucine + 2-Oxoglutarate <=> (S)-3-Methyl-2-oxopentanoic acid + L-Glutamate (R02199, EC 2.6.1.42). Catalysed by branched-chain amino acid aminotransferase: ilvE.

[Other genes on the map]
H3L96_09630: CoA transferase subunit
H3L96_09625: CoA transferase subunit
